Organism: Miltoncostaea marina SCSIO 60955, genome GCF_018141525.1 (Actinomycetota); 1 of 2 orthologous groups of one pathway present.

- AdhE, Succinate-semialdehyde dehydrogenase (COG1012; EC 1.2.1.16): ITJ85_RS01925 (WP_217914672.1, 461 aa), ITJ85_RS05935 (WP_217915435.1, 482 aa)
  (1) succinate semialdehyde + NADP(+) + H2O = succinate + NADPH + 2 H(+). (2) succinate semialdehyde + NAD(+) + H2O = succinate + NADH + 2 H(+)
Not found in this genome: PutA (COG0506)

Pathway or system: Proline degradation.
